Pseudomonas chlororaphis (jmcamza/biotech-strains-gems): Murein Biosynthesis
Organism: Pseudomonas chlororaphis
12 reactions and 9 genes.
The model file names no subsystems; reactions are grouped by the subsystem or pathway that their identifiers have in BiGG, VMH, KEGG or MetaCyc, so a group may be only a fragment of its pathway.

1. Murein D,D-carboxypeptidase (murein5p3p) (periplasm) (MDDCP5pp), EC 3.4.16.4
   H2O + Two linked disacharide pentapeptide and tripeptide murein units (uncrosslinked, middle of chain) -> D-Alanine + Two linked disacharide tetrapeptide and tripeptide murein units (uncrosslinked, middle of chain)  (periplasm)
   Genes: WP_009051033.1 or WP_038630635.1

2. Murein polymerizing transglycosylase (MPTG)
   2 Undecaprenyl-diphospho-N-acetylmuramoyl-(N-acetylglucosamine)-L-ala-D-glu-meso-2,6-diaminopimeloyl-D-ala-D-ala [cytosol] -> 2 H+ [cytosol] + 2 Undecaprenyl diphosphate [cytosol] + Two linked disacharide pentapeptide murein units (uncrosslinked, middle of chain) [periplasm]
   Genes: WP_009050881.1 or WP_016704444.1 or WP_038630511.1 or (WP_009050881.1 and WP_009050948.1) or (WP_009050948.1 and WP_016704444.1) or (WP_009050948.1 and WP_038630511.1)

3. Murein crosslinking transpeptidase 1A:(A2pm->D-ala) (periplasm) (MCTP1App)
   Two linked disacharide pentapeptide murein units (uncrosslinked, middle of chain) -> D-Alanine + Two disacharide linked murein units, pentapeptide crosslinked tetrapeptide (A2pm->D-ala) (middle of chain)  (periplasm)
   Genes: WP_009045516.1 or WP_009050881.1 or WP_009051037.1 or WP_016704444.1

4. Murein D,D-carboxypeptidase (murein5px4p) (periplasm) (MDDCP1pp), EC 3.4.16.4
   H2O + Two disacharide linked murein units, pentapeptide crosslinked tetrapeptide (A2pm->D-ala) (middle of chain) -> D-Alanine + Two disacharide linked murein units, tetrapeptide corsslinked tetrapeptide (A2pm->D-ala) (middle of chain)  (periplasm)
   Genes: WP_009051033.1 or WP_038630635.1

5. Murein L,D-carboxypeptidase (murein5px4p) (periplasm) (MLDCP1App), EC 3.4.17.13
   H2O + Two disacharide linked murein units, pentapeptide crosslinked tetrapeptide (A2pm->D-ala) (middle of chain) -> D-Alanyl-D-alanine + Two disacharide linked murein units, tripeptide crosslinked tetrapeptide (A2pm->D-ala) (middle of chain)  (periplasm)

6. Murein crosslinking transpeptidase 1B:(A2pm->A2pm) (periplasm) (MCTP1Bpp)
   Two linked disacharide pentapeptide murein units (uncrosslinked, middle of chain) -> D-Alanyl-D-alanine + Two disacharide linked murein units, pentapeptide corsslinked tripeptide (A2pm->A2pm) (middle of chain)  (periplasm)
   Genes: WP_009050881.1 or WP_016704444.1

7. Murein L,D-carboxypeptidase (murein5px3p) (periplasm) (MLDCP3App), EC 3.4.17.13
   H2O + Two disacharide linked murein units, pentapeptide corsslinked tripeptide (A2pm->A2pm) (middle of chain) -> D-Alanyl-D-alanine + Two disacharide linked murein units, tripeptide crosslinked tripeptide (A2pm->A2pm) (middle of chain)  (periplasm)

8. Murein D,D-carboxypeptidase (murein5p5p) (periplasm) (MDDCP3pp), EC 3.4.16.4
   H2O + Two linked disacharide pentapeptide murein units (uncrosslinked, middle of chain) -> D-Alanine + Two linked disacharide pentapeptide and tetrapeptide murein units (uncrosslinked, middle of chain)  (periplasm)
   Genes: WP_009051033.1 or WP_038630635.1

9. Murein D,D-carboxypeptidase (murein5p4p) (periplasm) (MDDCP4pp), EC 3.4.16.4
   H2O + Two linked disacharide pentapeptide and tetrapeptide murein units (uncrosslinked, middle of chain) -> D-Alanine + Two linked disacharide tetrapeptide murein units (uncrosslinked, middle of chain)  (periplasm)
   Genes: WP_009051033.1 or WP_038630635.1

10. Murein polymerizing transglycosylase 2 (three linked units) (MPTG2)
   Undecaprenyl-diphospho-N-acetylmuramoyl-(N-acetylglucosamine)-L-ala-D-glu-meso-2,6-diaminopimeloyl-D-ala-D-ala [cytosol] + Two linked disacharide pentapeptide murein units (uncrosslinked, middle of chain) [periplasm] -> H+ [cytosol] + Undecaprenyl diphosphate [cytosol] + Three linked disacharide pentapeptide murein units (uncrosslinked, middle of chain) [periplasm]
   Genes: WP_009050881.1 or WP_016704444.1 or WP_029527268.1 or WP_038630511.1 or (WP_009050881.1 and WP_009050948.1) or (WP_009050948.1 and WP_016704444.1) or (WP_009050948.1 and WP_038630511.1)

11. Murein crosslinking transpeptidase 1A:(A2pm->D-ala) (periplasm) (MCTP2App)
   Three linked disacharide pentapeptide murein units (uncrosslinked, middle of chain) -> 2 D-Alanine + Three disacharide linked murein units (pentapeptide crosslinked tetrapeptide (A2pm->D-ala) tetrapeptide corsslinked tetrapeptide (A2pm->D-ala)) (middle of chain)  (periplasm)
   Genes: WP_009045516.1 or WP_009050881.1 or WP_009051037.1 or WP_016704444.1

12. Murein D,D-carboxypeptidase (murein5px4px4p) (periplasm) (MDDCP2pp), EC 3.4.16.4
   H2O + Three disacharide linked murein units (pentapeptide crosslinked tetrapeptide (A2pm->D-ala) tetrapeptide corsslinked tetrapeptide (A2pm->D-ala)) (middle of chain) -> D-Alanine + Three disacharide linked murein units (tetrapeptide crosslinked tetrapeptide (A2pm->D-ala) & tetrapeptide corsslinked tetrapeptide (A2pm->D-ala)) (middle of chain)  (periplasm)
   Genes: WP_009051033.1 or WP_038630635.1